# Two-component system - Alteromonas australica H 17
KEGG pathway aal02020
Organism: Alteromonas australica H 17 (Prokaryotes > Bacteria > other Gammaproteobacteria > Alteromonas)
Derived from the reference map by orthology, which does not show that the pathway is active here.
Class: Environmental Information Processing > Signal transduction

Two-component signal transduction systems enable bacteria to sense, respond, and adapt to changes in their environment or in their intracellular state. Each two-component system consists of a sensor protein-histidine kinase (HK) and a response regulator (RR). In the prototypical two-component pathway, the sensor HK phosphorylates its own conserved His residue in response to a signal(s) in the environment. Subsequently, the phosphoryl group of HK is transferred onto a specific Asp residue on the RR. The activated RR can then effect changes in cellular physiology, often by regulating gene expression. Two-component pathways thus often enable cells to sense and respond to stimuli by inducing changes in transcription.

## Interactions and regulation (reference wiring, genes placed by orthology)
  Key: -> activation, -| inhibition, => induced expression, =| repressed expression, --- binding, -+- dissociation, ..> indirect effect, -/- lost interaction, ... state change.
  Orthophosphate is linked to phoR (relation type not given)
  phoR -> EP13_03500 [phoB] (phosphorylation)
  EP13_03500 [phoB] => EP13_11900 [ALP]/EP13_11905 [ALP]/EP13_13125 [ALP]
  Magnesium cation is linked to EP13_07235 [phoQ] (relation type not given)
  EP13_07235 [phoQ] -> EP13_07240 [phoP] (phosphorylation)
  Polymyxin B is linked to EP13_07235 [phoQ] (relation type not given)
  Potassium cation is linked to EP13_18550 [envZ] (relation type not given)
  EP13_18550 [envZ] -> ompR (phosphorylation)
  EP13_02375 [cpxA] -> EP13_02370 [cpxR] (phosphorylation)
  EP13_05405 [csrA] => EP13_02150 [barA]
  EP13_02150 [barA] -> sirA (phosphorylation)
  Copper is linked to EP13_01395 [cusS] (relation type not given)
  EP13_01395 [cusS] -> EP13_01400 [cusR] (phosphorylation)
  EP13_01400 [cusR] => EP13_01410 [cusC]/EP13_14525 [cusC]; EP13_01415 [cusB]; EP13_01420 [cusA]/EP13_14515 [cusA]
  EP13_11565 [baeS] -> EP13_11570 [baeR] (phosphorylation)
  Ubiquinone/Menaquinone/2-Demethylmenaquinone -| EP13_14945 [arcB]
  EP13_14945 [arcB] -> EP13_01265 [arcA] (phosphorylation)
  EP13_04765 [glnD] -> EP13_12690 [glnB]
  EP13_12690 [glnB] -> glnL
  glnL -> glnG (phosphorylation)
  glnG => glnA
  Nitrogen is linked to glnL (relation type not given)
  EP13_03815 [rpoN] => EP13_14340 [pilA]
  EP13_06705 [glrK] -> the complex of EP13_06715 [glrR] + EP13_03815 [rpoN] (phosphorylation)
  the complex of EP13_01775 [cheA]/EP13_05310 [cheA] + EP13_17640 [aer] group (EP13_17640 [aer], EP13_00930 [mcp], EP13_01765 [mcp], EP13_01785 [mcp], EP13_02010 [mcp], EP13_02970 [mcp], EP13_03285 [mcp], EP13_03415 [mcp], EP13_03620 [mcp], EP13_04155 [mcp], EP13_07460 [mcp], EP13_10950 [mcp], EP13_12905 [mcp], EP13_15595 [mcp], EP13_16860 [mcp]) + EP13_01780 [cheW]/EP13_05325 [cheW]/EP13_05330 [cheW] -> EP13_01770 [cheY]/EP13_05300 [cheY]/EP13_06670 [cheY]; EP13_01800 [cheB]/EP13_05315 [cheB]/EP13_03160 [cheBR]; EP13_04965 [cheV]/EP13_13130 [cheV] (phosphorylation)
  EP13_01800 [cheB]/EP13_05315 [cheB]/EP13_03160 [cheBR] -| EP13_17640 [aer] group (demethylation)
  EP13_01790 [cheR]/EP13_04970 [cheR]/EP13_03160 [cheBR] -> EP13_17640 [aer] group (methylation)
  Fe-enterobactin is linked to EP13_01745 [pfeS] (relation type not given)
  EP13_01745 [pfeS] -> EP13_01750 [pfeR] (phosphorylation)
  EP13_05190 [flrA] => EP13_05195 [flrB]
  EP13_05195 [flrB] -> EP13_05200 [flrC] (phosphorylation)
  EP13_03815 [rpoN] => EP13_05195 [flrB]
  EP13_06685 [hsbR] -| EP13_06680 [hsbA] (phosphorylation)
  EP13_06680 [hsbA] -| EP13_04955 [flgM]
  EP13_04955 [flgM] -| EP13_05295 [fliA]

## Genes
  phoR (EP13_03505): phosphate regulon sensor protein [K07636; EC 2.7.13.3]
  EP13_03500: transcriptional regulator PhoB [K07657]
  EP13_11900: alkaline phosphatase [K01077; EC 3.1.3.1]
  EP13_11905: alkaline phosphatase [K01077; EC 3.1.3.1]
  EP13_13125: alkaline phosphatase [K01077; EC 3.1.3.1]
  EP13_16765: alkaline phosphatase [K01113; EC 3.1.3.1]
  EP13_03510: phosphate ABC transporter [K02040]
  EP13_07235: histidine kinase [K07637; EC 2.7.13.3]
  EP13_07240: transcriptional regulator [K07660]
  EP13_18550: histidine kinase [K07638; EC 2.7.13.3]
  ompR (EP13_18545): osmolarity response regulator [K07659]
  EP13_02375: histidine kinase [K07640; EC 2.7.13.3]
  EP13_02370: chemotaxis protein CheY [K07662]
  EP13_11565: hypothetical protein [K07642; EC 2.7.13.3]
  EP13_11570: transcriptional regulator [K07664]
  EP13_01395: histidine kinase [K07644; EC 2.7.13.3]
  EP13_01400: transcriptional regulator [K07665]
  EP13_01410: transporter [K07796]
  EP13_14525: hypothetical protein [K07796]
  EP13_01415: cation transporter [K07798]
  EP13_01420: cation transporter [K07787]
  EP13_14515: cation transporter [K07787]
  EP13_05035: flagellin [K02406]
  EP13_05040: flagellin [K02406]
  EP13_05045: flagellin [K02406]
  EP13_05185: flagellin [K02406]
  EP13_16660: flagellin [K02406]
  EP13_05295: RNA polymerase sigma 70 [K02405]
  EP13_12510: flagellar motor protein PomA [K02556]
  EP13_14945: ATPase [K07648; EC 2.7.13.3]
  EP13_01265: TorR family transcriptional regulator [K07773]
  EP13_00005: hypothetical protein [K02313]
  EP13_17160: histidine kinase [K14980; EC 2.7.13.3]
  EP13_01745: histidine kinase [K19609; EC 2.7.13.3]
  EP13_01750: transcriptional regulator [K19610]
  EP13_02275: malate dehydrogenase [K00027; EC 1.1.1.38]
  EP13_04535: ABC transporter [K09697; EC 7.2.2.4]
  EP13_04540: sodium ABC transporter permease [K09696]
  EP13_04925: LuxR family transcriptional regulator [K07684]
  EP13_15520: histidine kinase [K07675; EC 2.7.13.3]
  EP13_02150: chemotaxis protein CheY [K07678; EC 2.7.13.3]
  sirA (EP13_10365): response regulator [K07689]
  EP13_05405: carbon storage regulator [K03563]
  EP13_18230: beta-lactamase [K01467; EC 3.5.2.6]
  EP13_04765: protein-PII uridylyltransferase [K00990; EC 2.7.7.59]
  EP13_12690: nitrogen regulatory protein P-II 1 [K04751]
  glnL (EP13_15270): nitrogen regulation protein NR(II) [K07708; EC 2.7.13.3]
  glnG (EP13_15275): nitrogen regulation protein NR(I) [K07712]
  glnA (EP13_15260): glutamine synthetase [K01915; EC 6.3.1.2]
  EP13_08335: acetyl-CoA acetyltransferase [K00626; EC 2.3.1.9]
  EP13_03815: RNA polymerase factor sigma-54 [K03092]
  EP13_14340: methylation site containing protein [K02650]
  EP13_06705: ATPase [K07711; EC 2.7.13.3]
  EP13_06715: response regulator GlrR [K07715]
  EP13_01520: Ni/Fe hydrogenase [K06282; EC 1.12.99.6]
  EP13_01525: hydrogenase [K06281; EC 1.12.99.6]
  EP13_01790: chemotaxis protein CheR [K00575; EC 2.1.1.80]
  EP13_04970: chemotaxis protein CheR [K00575; EC 2.1.1.80]
  EP13_03160: hypothetical protein [K13924; EC 2.1.1.80, 3.1.1.61]
  EP13_00930: chemotaxis protein [K03406]
  EP13_01765: chemotaxis protein [K03406]
  EP13_01785: chemotaxis protein [K03406]
  EP13_02010: chemotaxis protein [K03406]
  EP13_02970: chemotaxis protein [K03406]
  EP13_03285: chemotaxis protein [K03406]
  EP13_03415: chemotaxis protein [K03406]
  EP13_03620: chemotaxis protein [K03406]
  EP13_04155: chemotaxis protein [K03406]
  EP13_07460: chemotaxis protein [K03406]
  EP13_10950: chemotaxis protein [K03406]
  EP13_12905: chemotaxis protein [K03406]
  EP13_15595: chemotaxis protein [K03406]
  EP13_16860: chemotaxis protein [K03406]
  EP13_17640: chemotaxis protein [K03776]
  EP13_01780: chemotaxis protein [K03408]
  EP13_05325: chemotaxis protein CheW [K03408]
  EP13_05330: chemotaxis protein CheW [K03408]
  EP13_01775: chemotaxis protein CheA [K03407; EC 2.7.13.3]
  EP13_05310: chemotaxis protein CheA [K03407; EC 2.7.13.3]
  EP13_01770: Fis family transcriptional regulator [K03413]
  EP13_05300: histidine kinase [K03413]
  EP13_06670: chemotaxis protein CheY [K03413]
  EP13_01800: chemotaxis protein [K03412; EC 3.1.1.61, 3.5.1.44]
  EP13_05315: chemotaxis protein CheY [K03412; EC 3.1.1.61, 3.5.1.44]
  EP13_04965: chemotaxis protein CheW [K03415]
  EP13_13130: chemotaxis protein CheW [K03415]
  EP13_11615: C4-dicarboxylate ABC transporter substrate-binding protein [K11688]
  EP13_11620: C4-dicarboxylate ABC transporter permease [K11689]
  EP13_11625: membrane protein [K11690]
  EP13_05190: Fis family transcriptional regulator [K10941]
  EP13_05195: histidine kinase [K10942; EC 2.7.13.3]
  EP13_05200: Fis family transcriptional regulator [K10943]
  EP13_11995: cyclic nucleotide-binding protein [K10914]
  EP13_13120: glutaminase [K01425; EC 3.5.1.2]
  EP13_03750: ubiquinol-cytochrome C reductase [K00411; EC 7.1.1.8]
  EP13_03755: cytochrome B [K00412]
  EP13_03760: cytochrome C [K00413]
  EP13_10160: cbb3-type cytochrome c oxidase subunit I [K00404; EC 7.1.1.9]
  EP13_10165: peptidase S41 [K00405]
  EP13_10170: cytochrome C oxidase [K00407]
  EP13_10175: cytochrome Cbb3 [K00406]
  EP13_16845: cytochrome D ubiquinol oxidase subunit I [K00425; EC 7.1.1.7]
  EP13_17765: cytochrome d terminal oxidase subunit 1 [K00425; EC 7.1.1.7]
  EP13_16850: cytochrome BD ubiquinol oxidase subunit II [K00426; EC 7.1.1.7]
  EP13_17760: cytochrome d ubiquinol oxidase subunit 2 [K00426; EC 7.1.1.7]
  EP13_17755: membrane protein [K00424; EC 7.1.1.7]
  tolC (EP13_03130): outer membrane channel protein [K12340]
  EP13_13320: sugar ABC transporter substrate-binding protein [K01991]
  EP13_07070: protein tyrosine phosphatase [K25307; EC 3.1.3.48]
  EP13_11675: hypothetical protein [K01051; EC 3.1.1.11]
  EP13_03735: iron dicitrate transport regulator FecR [K07165]
  EP13_06150: regulatory protein [K07165]
  EP13_18060: histidine kinase [K20974; EC 2.7.13.3]
  EP13_15495: histidine kinase [K20975; EC 2.7.13.3]
  EP13_06685: response regulator [K20977]
  EP13_06680: anti-anti-sigma regulatory factor [K20978]
  EP13_04955: flagellar biosynthesis anti-sigma factor FlgM [K02398]

## Compounds on the reference map, across all species
Oxygen; Orthophosphate; Pyruvate; L-Glutamate; D-Glucose; Manganese; Oxaloacetate; Zinc cation; Succinate; L-Aspartate; L-Glutamine; Copper; Nitrite; D-Glucose 6-phosphate; Fumarate; (S)-Malate; Citrate; Acetoacetate; CO; Potassium cation; Nitrate; Hydrogen; Nickel; Magnesium cation; Ubiquinone; Nitric oxide; L-Noradrenaline; Nitrogen; L-Adrenaline; Menaquinone; L-Fucose; Trimethylamine N-oxide; Bacitracin; Tetrathionate; (3R)-3-Hydroxydodecanoyl-[acyl-carrier protein]; 2-Demethylmenaquinone; Fe-enterobactin; Vancomycin; Lead; Polymyxin B; N-(3-(S)-Hydroxybutyryl)homoserine lactone; 3-Hydroxy-palmitic acid methyl ester; Ramoplanin A2; Colistin sulfate; Fe3+; AI-2; 3',5'-Cyclic diGMP; CAI-1; 12-Methyltetradecanoic acid; cis-11-Methyl-2-dodecenoic acid; AIP-1; CSP; AIP-2; AIP-3; AIP-4; AgrD1 peptide

## Related pathways
  Oxidative phosphorylation; Peptidoglycan biosynthesis; Nitrogen metabolism; Bacterial chemotaxis; Flagellar assembly; Bacterial secretion system
